Organism: Erythranthe guttata

Inferred computationally, by protein orthology, from the curated rice pathway; names of forms and residue numbers follow that pathway's proteins.

Steps (the source gives no order):

1. 2-dehydro-3-deoxyphosphooctonate aldolase
D-arabinose 5-phosphate + H2O + PEP → 3-deoxy-D-manno-octulosonate 8-P + Pi
Compartment: cytosol
Catalyst: Migut.H01658.1, 3-deoxy-8-phosphooctulonate synthase activity (EC 2.5.1.55)
Where:
  D-arabinose 5-phosphate = aldehydo-D-arabinose 5-phosphate
  PEP = phosphonatoenolpyruvate
  3-deoxy-D-manno-octulosonate 8-P = 8-phospho-3-deoxy-D-manno-oct-2-ulosonic acid

2. 3-deoxy-manno-octulosonate cytidylyltransferase
3-deoxy-D-manno-octulosonate + CTP → CMP-3-deoxy-D-manno-octulosonate + PPi
Compartment: cytosol
Catalyst: Migut.M00813.1, 3-deoxy-manno-octulosonate cytidylyltransferase activity (EC 2.7.7.38)
Where:
  3-deoxy-D-manno-octulosonate = keto-3-deoxy-D-manno-octulosonic acid
  CMP-3-deoxy-D-manno-octulosonate = CMP-3-deoxy-alpha-D-manno-octulosonic acid

Participating genes (2): Migut.H01658.1, Migut.M00813.1

Name of the pathway: CMP-KDO biosynthesis II (from D-arabinose 5-phosphate)
Plant Reactome R-MGU-1119532; GO: purine deoxyribonucleotide biosynthetic process (GO:0009153)

Part of: Carbohydrate metabolism